rosmarinic acid biosynthesis II

Organism: Cajanus Cajan
Source: PigeonpeaCyc enzyme list, placed on PMN pathways by enzyme name (computationally predicted pathway/genome database)

Reaction steps:
1. 5,6,7,8-tetrahydrobiopterin + L-tyrosine + dioxygen => L-dopa + 4a-hydroxy-L-erythro-5,6,7,8-tetrahydrobiopterin (EC 1.14.16.2; TYROSINE-3-MONOOXYGENASE-RXN)
   no enzyme is linked to this step in the database
2. L-dopa + 2-oxoglutarate <=> 3-(3,4-dihydroxyphenyl)pyruvate + L-glutamate (EC 2.6.1.49; 2.6.1.49-RXN)
   no enzyme is linked to this step in the database
3. 3-(3,4-dihydroxyphenyl)pyruvate + NAD(P)H + H+ => (R)-3-(3,4-dihydroxyphenyl)lactate + NAD(P)+ (EC 1.1.1.237; RXN-7632)
   enzyme: hydroxyphenyllactate dehydrogenase, encoded by CAJAN_41557.1, CAJAN_00355.1
4. (R)-3-(3,4-dihydroxyphenyl)lactate + (E)-caffeoyl-CoA => rosmarinate + coenzyme A (EC 2.3.1.140; RXN-7633)
   enzyme: rosmarinic acid synthase, encoded by CAJAN_04919.1

Genes (3): CAJAN_41557.1, CAJAN_00355.1, CAJAN_04919.1

Identifier: PWY-5049
Pathway class: Rosmarinate Biosynthesis
Part of: superpathway of rosmarinic acid biosynthesis
Evidence in the reference record: computational

Summary (from the reference record of this pathway):
General background: Rosmarinic acid (RA) is an ester of caffeic acid and 3,4-dihydrophenyllactic acid and is widely spread in species of the Lamiaceae and Boraginaceae [PMID 12482446] but also occurs in lower plants such as ferns and hornworts [PMID 12721853]. RA biosynthesis has been first investigated in Mentha arvense and Mentha piperita [PMID 5484678] confirming the involvement of two parallel pathways for the making of rosmarinic acid. The metabolic origin for the formation of the two crucial compounds coumaroyl-CoA and 4-hydroxyphenyllactate was identified as L-phenylalanine and L-tyrosine, respectively. Further research led to the clarification of the biosynthetic route in Coleus blumei (syn. Solenostemon scutellarioides) [PMID 12482446]. About the pathway: The most experimental support for the RA biosynthesis has been obtained from species of the Lamiaceae family (Coleus blumei, Anchusa officinalis) elucidating the detailed enzymatic steps resulting in the formation of RA (rosmarinic acid biosynthesis I). However, several enzymes of this pathway possess the ability to convert different substrates with comparable efficiency indicating that the production of rosmarinic acid may also be accomplished via a pathway variant (this pathway). Two crucial steps in the RA biosynthetic route comprise the reduction of 4-hydroxyphenylpyruvate to 4-hydroxyphenyllactate (hydroxyphenylpyruvate reductase - [PMID 15284489]) and the subsequent connection of this RA intermediate with coumaroyl-CoA in a transesterification reaction catalyzed by rosmarinic acid synthase. In addition to their usual monohydroxylated substrates both enzymes convert readily the corresponding dihydroxylated substrates to 3,4-dihydroxyphenyllactic acid (DHPL) [PMID 15284489]and rosmarinic acid, respectively. The enzyme catalyzing the entry step into this potential pathway is tyrosine hydroxylase (EC 1.14.16.2) and has been purified from Portulaca grandiflora. The formation of L-3,4-dihydroxyphenylalanine (DOPA) can also be accomplished by the action of polyphenol oxidases (EC 1.10.3.1) (e.g. [PMID 7948897]). The following reaction (transamination to 3,4-dihydroxypyruvate) has been found to be occurring in animals and bacteria but remains to be validated for plants. It is not known precisely at what stage in the rosmarinic acid biosynthesis the two hydroxygroups in the 3- and 3'-position of the phenolic rings are introduced. At present the depicted pathway can not be ruled out but it is more likely that the major biogenesis of RA proceeds via the pathway described in rosmarinic acid biosynthesis I.
